Transport reactions in the metabolic network seed_Seed272560_3 of Burkholderia pseudomallei (strain K96243) (part 2 of 2)

- monosaccharide-transporting ATPase (rxn05549): ATP [cytoplasm] + 2-deoxy-D-ribose [extracellular region] + H2O [cytoplasm] => ADP [cytoplasm] + 2-deoxy-D-ribose [cytoplasm] + H(+) [cytoplasm] + phosphate [cytoplasm]. Genes: (peg.3951 and peg.3970 and peg.3971) or (peg.590 and peg.591 and peg.592). EC 3.6.3.17
- D-fructose transport via PEP:Pyr PTS (rxn05560): D-fructose [extracellular region] + phosphoenolpyruvate [cytoplasm] <=> beta-D-fructose 1-phosphate [cytoplasm] + pyruvate [cytoplasm]. Genes: peg.2393 and peg.2574
- D-glucosamine transport via PEP:Pyr PTS (rxn05569): alpha-D-glucosamine 6-phosphate [cytoplasm] + pyruvate [cytoplasm] <=> beta-D-glucosamine [extracellular region] + H(+) [cytoplasm] + phosphoenolpyruvate [cytoplasm]. Genes: peg.2393 and peg.2574
- D-glucose transport via PEP:Pyr PTS (rxn05226): D-glucose 6-phosphate [cytoplasm] + pyruvate [cytoplasm] <=> D-glucose [extracellular region] + phosphoenolpyruvate [cytoplasm]. Genes: peg.2393 and peg.2574
- TRANS-RXNBWI-115572.ce.maizeexp.INOSINE_INOSINE (rxn05316): H(+) (translocated) [extracellular region] + inosine [extracellular region] <=> H(+) (translocated) [cytoplasm] + inosine [cytoplasm]. Genes: peg.2012
- maltose transport via PEP:Pyr PTS (rxn05607): alpha-maltose 6'-phosphate [cytoplasm] + pyruvate [cytoplasm] <=> D-maltose [extracellular region] + phosphoenolpyruvate [cytoplasm]. Genes: peg.2393 and peg.2574
- trehalose transport via PEP:Pyr PTS (rxn02005): alpha,alpha-trehalose [extracellular region] + phosphoenolpyruvate [cytoplasm] <=> alpha,alpha-trehalose 6-phosphate [cytoplasm] + pyruvate [cytoplasm]. Genes: peg.2393 and peg.2574. EC 2.7.1.69
- Uridine permease (rxn05199): H(+) (translocated) [extracellular region] + uridine [extracellular region] <=> H(+) (translocated) [cytoplasm] + uridine [cytoplasm]. Genes: peg.2012
- N-Acetyl-D-glucosamine transport via PEP:Pyr PTS (rxn05485): N-acetyl-D-glucosamine [extracellular region] + phosphoenolpyruvate [cytoplasm] <=> N-acetyl-beta-D-glucosamine 6-phosphate [cytoplasm] + pyruvate [cytoplasm]. Genes: peg.2393 and peg.2574 and peg.2575
- N-acetyl-D-mannosamine transport via PTS (rxn10183): N-acetyl-D-mannosamine [extracellular region] + 2 H(+) [cytoplasm] + phosphoenolpyruvate [cytoplasm] <=> N-acetyl-D-mannosamine 6-phosphate [cytoplasm] + pyruvate [cytoplasm]. Genes: peg.2393 and peg.2574
- TRANS-RXN-203.ce (rxn05318): H(+) (translocated) [extracellular region] + adenosine [extracellular region] <=> H(+) (translocated) [cytoplasm] + adenosine [cytoplasm]. Genes: peg.2012
- TRANS-RXNBWI-115572.ce.maizeexp.HYPOXANTHINE_HYPOXANTHINE (rxn05201): H(+) (translocated) [extracellular region] + hypoxanthine [extracellular region] <=> H(+) (translocated) [cytoplasm] + hypoxanthine [cytoplasm]. Genes: peg.4887 or peg.793
- (rxn10184): D-sorbitol 6-phosphate [cytoplasm] + pyruvate [cytoplasm] <=> D-sorbitol [extracellular region] + phosphoenolpyruvate [cytoplasm]. Genes: peg.2393 and peg.2574
- arsenite transp or ter via unip or t (rxn05507): arsenite [extracellular region] <=> arsenite [cytoplasm]. Genes: peg.5335
- Na+/glutamate symport (rxn05298): Na(+) [extracellular region] + L-glutamate [extracellular region] <=> Na(+) [cytoplasm] + L-glutamate [cytoplasm]. Genes: peg.3988 or peg.720
- ATP phosphohydrolase (glycerol-3-phosphate-importing) (rxn05158): ATP [cytoplasm] + sn-glycerol 3-phosphate [extracellular region] + H2O [cytoplasm] => ADP [cytoplasm] + sn-glycerol 3-phosphate [cytoplasm] + H(+) [cytoplasm] + phosphate [cytoplasm]. Genes: (peg.5320 and peg.5322 and peg.5323) or peg.5664. EC 3.6.3.20, 7.6.2.j
- nonpolar-amino-acid-transporting ATPase (rxn05179): L-isoleucine [extracellular region] + ATP [cytoplasm] + H2O [cytoplasm] => ADP [cytoplasm] + L-isoleucine [cytoplasm] + H(+) [cytoplasm] + phosphate [cytoplasm]. Genes: peg.3766 or peg.5346 or (peg.2750 and peg.2751) or (peg.3293 and peg.3294 and peg.3295 and peg.3296) or (peg.3764 and peg.3765) or (peg.5340 and peg.5342) or peg.5405 or (peg.679 and peg.680 and peg.730 and peg.731 and peg.732). EC 3.6.3.22
- ATP phosphohydrolase (polar-amino-acid-importing) (rxn05151): L-lysine [extracellular region] + ATP [cytoplasm] + H2O [cytoplasm] => ADP [cytoplasm] + L-lysine [cytoplasm] + H(+) [cytoplasm] + phosphate [cytoplasm]. Genes: peg.4545 or peg.5256. EC 3.6.3.21
- TRANS-RXNBWI-115637.ce.maizeexp.LYS_LYS (rxn09674): H(+) (translocated) [extracellular region] + L-lysine [extracellular region] => H(+) (translocated) [cytoplasm] + L-lysine [cytoplasm]. Genes: peg.1962
- L-lysine transport out via proton antiport reversible (rxn05305): H(+) (translocated) [extracellular region] + L-lysine [cytoplasm] <=> H(+) (translocated) [cytoplasm] + L-lysine [extracellular region]. Genes: peg.458 or peg.705 or peg.1849 or peg.691
- TRANS-RXNBWI-115637.ce.maizeexp.TYR_TYR (rxn05301): H(+) (translocated) [extracellular region] + L-tyrosine [extracellular region] <=> H(+) (translocated) [cytoplasm] + L-tyrosine [cytoplasm]. Genes: peg.512
- Uracil permease (rxn05197): H(+) (translocated) [extracellular region] + Uracil [extracellular region] <=> H(+) (translocated) [cytoplasm] + Uracil [cytoplasm]. Genes: peg.1801 or peg.2553
- Gly-Leu ABC transporters (rxn12849): glycyl-L-leucine [extracellular region] + ATP [cytoplasm] + H2O [cytoplasm] => ADP [cytoplasm] + glycyl-L-leucine [cytoplasm] + H(+) [cytoplasm] + phosphate [cytoplasm]. Genes: peg.2420 or (peg.2176 and peg.2177 and peg.2178 and peg.2179 and peg.2180) or (peg.1288 and peg.1289) or (peg.2421 and peg.2422 and peg.2423 and peg.2447) or peg.2910 or (peg.933 and peg.934) or (peg.935 and peg.936 and peg.937)
- L-methionine S-oxide transport via ABC system (rxn05613): L-methionine S-oxide [extracellular region] + ATP [cytoplasm] + H2O [cytoplasm] => ADP [cytoplasm] + L-methionine S-oxide [cytoplasm] + H(+) [cytoplasm] + phosphate [cytoplasm]. Genes: peg.779 or peg.2539 or (peg.4846 and peg.4847 and peg.4848) or peg.601 or (peg.780 and peg.781)
- sucrose transport via PEP:Pyr PTS (rxn05655): sucrose [extracellular region] + phosphoenolpyruvate [cytoplasm] <=> sucrose 6(F)-phosphate [cytoplasm] + pyruvate [cytoplasm]. Genes: peg.2393 and peg.2574
- TRANS-RXNBWI-115637.ce.maizeexp.TRP_TRP (rxn05663): H(+) (translocated) [extracellular region] + L-tryptophan [extracellular region] <=> H(+) (translocated) [cytoplasm] + L-tryptophan [cytoplasm]. Genes: peg.512
- ferrichrome transport via ABC system (rxn05188): ATP [cytoplasm] + ferrichrome [extracellular region] + H2O [cytoplasm] => ADP [cytoplasm] + ferrichrome [cytoplasm] + H(+) [cytoplasm] + phosphate [cytoplasm]. Genes: peg.4952 and peg.538
- ATP phosphohydrolase (vitamin B12-importing) (rxn10147): Cbl [extracellular region] + ATP [cytoplasm] + H2O [cytoplasm] => ADP [cytoplasm] + Cbl [cytoplasm] + H(+) [cytoplasm] + phosphate [cytoplasm]. Genes: peg.3387 or (peg.4821 and peg.4825). EC 3.6.3.33
- ATP phosphohydrolase (vitamin B12-importing) (rxn05515): Vitamin B12r [extracellular region] + ATP [cytoplasm] + H2O [cytoplasm] => ADP [cytoplasm] + Vitamin B12r [cytoplasm] + H(+) [cytoplasm] + phosphate [cytoplasm]. Genes: peg.4821. EC 3.6.3.33
- Transport of cytidine, extracellular (rxn05198): H(+) (translocated) [extracellular region] + cytidine [extracellular region] <=> H(+) (translocated) [cytoplasm] + cytidine [cytoplasm]. Genes: peg.2012
- nonpolar-amino-acid-transporting ATPase (rxn05161): L-leucine [extracellular region] + ATP [cytoplasm] + H2O [cytoplasm] => ADP [cytoplasm] + L-leucine [cytoplasm] + H(+) [cytoplasm] + phosphate [cytoplasm]. Genes: peg.3766 or peg.5346 or (peg.2750 and peg.2751) or (peg.3293 and peg.3294 and peg.3295 and peg.3296) or (peg.3764 and peg.3765) or (peg.5340 and peg.5342) or peg.5405 or (peg.679 and peg.680 and peg.730 and peg.731 and peg.732). EC 3.6.3.22
- allantoin transport in via proton symport (rxn05682): H(+) (translocated) [extracellular region] + allantoin [extracellular region] <=> H(+) (translocated) [cytoplasm] + allantoin [cytoplasm]. Genes: peg.1801
- ATP phosphohydrolase (polar-amino-acid-importing) (rxn05152): L-aspartate [extracellular region] + ATP [cytoplasm] + H2O [cytoplasm] => ADP [cytoplasm] + L-aspartate [cytoplasm] + H(+) [cytoplasm] + phosphate [cytoplasm]. Genes: peg.225 or (peg.5263 and peg.5264 and peg.5265 and peg.5266). EC 3.6.3.21
- cytochrome oxidase bd (menaquinol-8: 2 protons) (rxn10806): 4 H(+) (translocated) [cytoplasm] + 2 menaquinol-8 [cytoplasm] + O2 [cytoplasm] => 4 H(+) (translocated) [extracellular region] + 2 menaquinone-8 [cytoplasm] + 2 H2O [cytoplasm]. Genes: peg.1404 or peg.1769 or (peg.1943 and peg.1944 and peg.1945 and peg.1946) or (peg.2578 and peg.2617) or (peg.4540 and peg.4541) or (peg.4542 and peg.4543) or (peg.5195 and peg.5196)
- oligopeptide-transporting ATPase (rxn05533): L-alanyl-L-aspartate [extracellular region] + ATP [cytoplasm] + H2O [cytoplasm] => ADP [cytoplasm] + L-alanyl-L-aspartate [cytoplasm] + H(+) [cytoplasm] + phosphate [cytoplasm]. Genes: peg.2420 or (peg.2176 and peg.2177 and peg.2178 and peg.2179 and peg.2180) or (peg.1288 and peg.1289) or (peg.2421 and peg.2422 and peg.2423 and peg.2447) or peg.2910 or (peg.933 and peg.934) or (peg.935 and peg.936 and peg.937). EC 3.6.3.23
- oligopeptide-transporting ATPase (rxn05535): ATP [cytoplasm] + glycyl-L-methionine [extracellular region] + H2O [cytoplasm] => ADP [cytoplasm] + glycyl-L-methionine [cytoplasm] + H(+) [cytoplasm] + phosphate [cytoplasm]. Genes: peg.2420 or (peg.2176 and peg.2177 and peg.2178 and peg.2179 and peg.2180) or (peg.1288 and peg.1289) or (peg.2421 and peg.2422 and peg.2423 and peg.2447) or peg.2910 or (peg.933 and peg.934) or (peg.935 and peg.936 and peg.937). EC 3.6.3.23
- oligopeptide-transporting ATPase (rxn05540): ATP [cytoplasm] + L-alanyl-L-glutamine [extracellular region] + H2O [cytoplasm] => ADP [cytoplasm] + L-alanyl-L-glutamine [cytoplasm] + H(+) [cytoplasm] + phosphate [cytoplasm]. Genes: peg.2420 or (peg.2176 and peg.2177 and peg.2178 and peg.2179 and peg.2180) or (peg.1288 and peg.1289) or (peg.2421 and peg.2422 and peg.2423 and peg.2447) or peg.2910 or (peg.933 and peg.934) or (peg.935 and peg.936 and peg.937). EC 3.6.3.23
- oligopeptide-transporting ATPase (rxn05542): L-alanylglycine [extracellular region] + ATP [cytoplasm] + H2O [cytoplasm] => ADP [cytoplasm] + L-alanylglycine [cytoplasm] + H(+) [cytoplasm] + phosphate [cytoplasm]. Genes: peg.2420 or (peg.2176 and peg.2177 and peg.2178 and peg.2179 and peg.2180) or (peg.1288 and peg.1289) or (peg.2421 and peg.2422 and peg.2423 and peg.2447) or peg.2910 or (peg.933 and peg.934) or (peg.935 and peg.936 and peg.937). EC 3.6.3.23
- oligopeptide-transporting ATPase (rxn05547): ATP [cytoplasm] + glycyl-L-glutamine [extracellular region] + H2O [cytoplasm] => ADP [cytoplasm] + glycyl-L-glutamine [cytoplasm] + H(+) [cytoplasm] + phosphate [cytoplasm]. Genes: peg.2420 or (peg.2176 and peg.2177 and peg.2178 and peg.2179 and peg.2180) or (peg.1288 and peg.1289) or (peg.2421 and peg.2422 and peg.2423 and peg.2447) or peg.2910 or (peg.933 and peg.934) or (peg.935 and peg.936 and peg.937). EC 3.6.3.23
- (rxn10121): 2 H(+) (translocated) [extracellular region] + nitrite [cytoplasm] + menaquinone-8 [cytoplasm] + H2O [cytoplasm] <=> 2 H(+) (translocated) [cytoplasm] + menaquinol-8 [cytoplasm] + nitrate [cytoplasm]. Genes: peg.1224 or peg.1226 or peg.2625 or peg.2627 or peg.4255
- Transport of a-ketoglutarate, extracellular (rxn05493): H(+) (translocated) [extracellular region] + 2-oxoglutarate [extracellular region] <=> H(+) (translocated) [cytoplasm] + 2-oxoglutarate [cytoplasm]. Genes: peg.888 or peg.1539 or peg.3944
- Alanine-Sodium symporter (rxn05215): L-alanine [extracellular region] + Na(+) [extracellular region] <=> L-alanine [cytoplasm] + Na(+) [cytoplasm]. Genes: peg.5284
- arginine/ornithine antiporter (rxn10131): L-arginine [extracellular region] + L-ornithine [cytoplasm] <=> L-arginine [cytoplasm] + L-ornithine [extracellular region]. Genes: peg.4774
- Arsenate transporter (rxn05506): arsenate [cytoplasm] => arsenate [extracellular region]. Genes: peg.5335
- calcium transport in/out via proton antiporter (rxn05514): H(+) (translocated) [extracellular region] + Ca(2+) [cytoplasm] <=> H(+) (translocated) [cytoplasm] + Ca(2+) [extracellular region]. Genes: peg.997
- Cadmium-translocating P-type ATPase (rxn05516): ATP [cytoplasm] + Cd(2+) [cytoplasm] + H2O [cytoplasm] => ADP [cytoplasm] + H(+) [cytoplasm] + Cd(2+) [extracellular region] + phosphate [cytoplasm]. Genes: peg.485 or peg.2603 or peg.5254. EC 7.2.2.21
- cadminum transport out via antiport (rxn05517): H(+) (translocated) [extracellular region] + Cd(2+) [cytoplasm] + K(+) [extracellular region] <=> H(+) (translocated) [cytoplasm] + Cd(2+) [extracellular region] + K(+) [cytoplasm]. Genes: peg.5666
- oligopeptide-transporting ATPase (rxn05539): L-cysteinylglycine [extracellular region] + ATP [cytoplasm] + H2O [cytoplasm] => ADP [cytoplasm] + L-cysteinylglycine [cytoplasm] + H(+) [cytoplasm] + phosphate [cytoplasm]. Genes: peg.2420 or (peg.2176 and peg.2177 and peg.2178 and peg.2179 and peg.2180) or (peg.1288 and peg.1289) or (peg.2421 and peg.2422 and peg.2423 and peg.2447) or peg.2910 or (peg.933 and peg.934) or (peg.935 and peg.936 and peg.937). EC 3.6.3.23
- TRANS-RXN-139.ce (rxn10473): chloride [extracellular region] <=> chloride [cytoplasm]. Genes: peg.993 or peg.318 or peg.1916 or peg.4106 or peg.4606
- CO2 transporter via diffusion (rxn05467): CO2 [extracellular region] <=> CO2 [cytoplasm]
- TRANS-RXNBWI-115534.ce.maizeexp.CO+2_CO+2 (rxn10474): Co(2+) [extracellular region] => Co(2+) [cytoplasm]. Genes: peg.4625
- TRANS-RXN-199.ce (rxn05527): H(+) (translocated) [extracellular region] + cytosine [extracellular region] <=> H(+) (translocated) [cytoplasm] + cytosine [cytoplasm]. Genes: peg.339 or peg.1801 or peg.311
- Copper-transporting ATPase (rxn05528): ATP [cytoplasm] + Cu(2+) [cytoplasm] + H2O [cytoplasm] => ADP [cytoplasm] + H(+) [cytoplasm] + Cu(2+) [extracellular region] + phosphate [cytoplasm]. Genes: peg.485 or peg.2603 or peg.5254. EC 7.2.2.9
- Copper transport via ABC system (rxn10481): ATP [cytoplasm] + Cu(2+) [extracellular region] + H2O [cytoplasm] => ADP [cytoplasm] + H(+) [cytoplasm] + Cu(2+) [cytoplasm] + phosphate [cytoplasm]. Genes: peg.485 or peg.2603 or peg.5254. EC 3.6.3.4
- cytochrome oxidase bo3 (ubiquinol-8: 2.5 protons) (rxn10113): 5 H(+) (translocated) [cytoplasm] + 2 ubiquinol-8 [cytoplasm] + O2 [cytoplasm] => 5 H(+) (translocated) [extracellular region] + 2 ubiquinone-8 [cytoplasm] + 2 H2O [cytoplasm]. Genes: peg.1404 or peg.1769 or (peg.1943 and peg.1944 and peg.1945 and peg.1946) or (peg.4540 and peg.4541) or (peg.4542 and peg.4543) or (peg.5195 and peg.5196)
- Transport of deoxyadenosine, extracellular (rxn05317): H(+) (translocated) [extracellular region] + 2'-deoxyadenosine [extracellular region] <=> H(+) (translocated) [cytoplasm] + 2'-deoxyadenosine [cytoplasm]. Genes: peg.2012
- Transport of deoxycytidine, extracellular (rxn05205): H(+) (translocated) [extracellular region] + 2'-deoxycytidine [extracellular region] <=> H(+) (translocated) [cytoplasm] + 2'-deoxycytidine [cytoplasm]. Genes: peg.2012
- Transport of deoxyguanosine, extracellular (rxn09688): H(+) (translocated) [extracellular region] + 2'-deoxyguanosine [extracellular region] <=> H(+) (translocated) [cytoplasm] + 2'-deoxyguanosine [cytoplasm]. Genes: peg.2012
- Transport of deoxyinosine, extracellular (rxn09687): H(+) (translocated) [extracellular region] + 2'-deoxyinosine [extracellular region] <=> H(+) (translocated) [cytoplasm] + 2'-deoxyinosine [cytoplasm]. Genes: peg.2012
- Dipeptide transport via ABC system (gly-glu) (rxn05534): ATP [cytoplasm] + Gly glu L [extracellular region] + H2O [cytoplasm] => ADP [cytoplasm] + H(+) [cytoplasm] + Gly glu L [cytoplasm] + phosphate [cytoplasm]. Genes: peg.2420 or (peg.2176 and peg.2177 and peg.2178 and peg.2179 and peg.2180) or (peg.1288 and peg.1289) or (peg.2421 and peg.2422 and peg.2423 and peg.2447) or peg.2910 or (peg.933 and peg.934) or (peg.935 and peg.936 and peg.937)
- Dipeptide transport via ABC system (met-ala) (rxn05536): ATP [cytoplasm] + Met L ala L [extracellular region] + H2O [cytoplasm] => ADP [cytoplasm] + H(+) [cytoplasm] + Met L ala L [cytoplasm] + phosphate [cytoplasm]. Genes: peg.2420 or (peg.2176 and peg.2177 and peg.2178 and peg.2179 and peg.2180) or (peg.1288 and peg.1289) or (peg.2421 and peg.2422 and peg.2423 and peg.2447) or peg.2910 or (peg.933 and peg.934) or (peg.935 and peg.936 and peg.937)
- Dipeptide transport via ABC system (gly-pro-L) (rxn05538): ATP [cytoplasm] + Gly pro L [extracellular region] + H2O [cytoplasm] => ADP [cytoplasm] + H(+) [cytoplasm] + Gly pro L [cytoplasm] + phosphate [cytoplasm]. Genes: peg.2420 or (peg.2176 and peg.2177 and peg.2178 and peg.2179 and peg.2180) or (peg.1288 and peg.1289) or (peg.2421 and peg.2422 and peg.2423 and peg.2447) or peg.2910 or (peg.933 and peg.934) or (peg.935 and peg.936 and peg.937)
- Dipeptide transport via ABC system (ala-glu) (rxn05541): ATP [cytoplasm] + Ala L glu L [extracellular region] + H2O [cytoplasm] => ADP [cytoplasm] + H(+) [cytoplasm] + Ala L glu L [cytoplasm] + phosphate [cytoplasm]. Genes: peg.2420 or (peg.2176 and peg.2177 and peg.2178 and peg.2179 and peg.2180) or (peg.1288 and peg.1289) or (peg.2421 and peg.2422 and peg.2423 and peg.2447) or peg.2910 or (peg.933 and peg.934) or (peg.935 and peg.936 and peg.937)
- Dipeptide transport via ABC system (ala-thr) (rxn05545): ATP [cytoplasm] + Ala L Thr L [extracellular region] + H2O [cytoplasm] => ADP [cytoplasm] + H(+) [cytoplasm] + Ala L Thr L [cytoplasm] + phosphate [cytoplasm]. Genes: peg.2420 or (peg.2176 and peg.2177 and peg.2178 and peg.2179 and peg.2180) or (peg.1288 and peg.1289) or (peg.2421 and peg.2422 and peg.2423 and peg.2447) or peg.2910 or (peg.933 and peg.934) or (peg.935 and peg.936 and peg.937)
- Dipeptide transport via ABC system (gly-asn) (rxn05546): ATP [cytoplasm] + Gly asn L [extracellular region] + H2O [cytoplasm] => ADP [cytoplasm] + H(+) [cytoplasm] + Gly asn L [cytoplasm] + phosphate [cytoplasm]. Genes: peg.2420 or (peg.2176 and peg.2177 and peg.2178 and peg.2179 and peg.2180) or (peg.1288 and peg.1289) or (peg.2421 and peg.2422 and peg.2423 and peg.2447) or peg.2910 or (peg.933 and peg.934) or (peg.935 and peg.936 and peg.937)
- Transport of deoxyuridine, extracellular (rxn09685): H(+) (translocated) [extracellular region] + 2'-deoxyuridine [extracellular region] <=> H(+) (translocated) [cytoplasm] + 2'-deoxyuridine [cytoplasm]. Genes: peg.2012
- ethanesulfonate transport via ABC system (rxn05552): ATP [cytoplasm] + ethane-1-sulfonate [extracellular region] + H2O [cytoplasm] => ADP [cytoplasm] + H(+) [cytoplasm] + ethane-1-sulfonate [cytoplasm] + phosphate [cytoplasm]. Genes: peg.3993 and peg.3994
- TRANS-RXNBWI-115401.ce.maizeexp.OH_OH (rxn05319): H2O [cytoplasm] => H2O [extracellular region]
- formate dehydrogenase (quinone-8: 2 protons) (rxn10114): 2 H(+) (translocated) [cytoplasm] + ubiquinone-8 [cytoplasm] + H(+) [cytoplasm] + formate [cytoplasm] => 2 H(+) (translocated) [extracellular region] + ubiquinol-8 [cytoplasm] + CO2 [cytoplasm]. Genes: peg.1714 and peg.1715 and peg.1716. EC 1.2.2.1
- iron (II) transport via ABC system (rxn05555): ATP [cytoplasm] + Fe(2+) [extracellular region] + H2O [cytoplasm] => ADP [cytoplasm] + Fe(2+) [cytoplasm] + H(+) [cytoplasm] + phosphate [cytoplasm]
- ATP phosphohydrolase (ferric-ion-transporting) (rxn05195): ATP [cytoplasm] + Fe(3+) [extracellular region] + H2O [cytoplasm] => ADP [cytoplasm] + Fe(3+) [cytoplasm] + H(+) [cytoplasm] + phosphate [cytoplasm]. EC 7.2.2.7
- Transport of dicarboxylates, extracellular (rxn05561): H(+) (translocated) [extracellular region] + fumarate [extracellular region] <=> H(+) (translocated) [cytoplasm] + fumarate [cytoplasm]. Genes: peg.2356 or peg.2200 or peg.5318
